Organism: Salmonella enterica subsp. arizonae serovar 62:z4,z23:-. Proteins placed by automatic annotation (unreviewed entries).

Sub-pathway: glycine from L-threonine
Step 2 of 2: glycine C-acetyltransferase (EC 2.3.1.29). Genes: kbl (SARI_03932, A9MKQ7)
  glycine + acetyl-CoA = (2S)-2-amino-3-oxobutanoate + CoA [RHEA:20736]

Pathway: L-threonine degradation via oxydo-reductase pathway (amino-acid degradation) in Salmonella enterica subsp. arizonae serovar 62:z4,z23:-.
